Pathway: Glycerolipid metabolism - Natronomonas moolapensis
KEGG pathway nmo00561
Organism: Natronomonas moolapensis (Prokaryotes > Archaea > Methanobacteriota > Natronomonas)
Derived from the reference map by orthology, which does not show that the pathway is active here.
Class: Metabolism > Lipid metabolism

## Reactions
- Glycerol => sn-Glycerol 3-phosphate. ATP + Glycerol <=> ADP + sn-Glycerol 3-phosphate (R00847, EC 2.7.1.30). Catalysed by glycerol kinase: glpK2 (Nmlp_1388), glpK1 (Nmlp_3646).
- 1,2-Diacyl-3-alpha-D-glucosyl-sn-glycerol => alpha-Kojibiosyldiacylglycerol. UDP-glucose + 1,2-Diacyl-3-alpha-D-glucosyl-sn-glycerol <=> UDP + alpha-Kojibiosyldiacylglycerol (R05164, EC 2.4.1.208). Catalysed by 1,2-diacylglycerol-3-alpha-glucose alpha-1,2-glucosyltransferase: gth2 (Nmlp_1875).
- D-Glyceraldehyde <=> D-Glycerate. D-Glyceraldehyde + NAD+ + H2O <=> D-Glycerate + NADH + H+ (R01752, EC 1.2.1.3). Catalysed by aldehyde dehydrogenase (NAD+): aldH3 (Nmlp_1730).
- D-Glycerate => 2-Phospho-D-glycerate. D-Glycerate + ATP <=> 2-Phospho-D-glycerate + ADP (R08572, EC 2.7.1.165). Catalysed by glycerate 2-kinase: Nmlp_1665.
